Organism: Manihot esculenta
Source: MapMan bin assignment (MapMan store resource 540)

Genes assigned to this bin (1):
- LOC110600396 (U3 small nucleolar ribonucleoprotein protein MPP10)

MapMan bin: Protein biosynthesis > ribosome biogenesis > small ribosomal subunit (SSU) > SSU processome > pre-40S ribosomal subunit nuclear assembly > MPP10 module > assembly factor (Mpp10)
Identifier: 17.1.3.2.1.1.3
Parent bin: Protein biosynthesis > ribosome biogenesis > small ribosomal subunit (SSU) > SSU processome > pre-40S ribosomal subunit nuclear assembly > MPP10 module
